EMBL GEMs Mycoplasma auris 15026: Glycine and Serine Metabolism
Organism: Mycoplasma auris 15026
4 reactions and 2 genes.
The model file names no subsystems; reactions are grouped by the subsystem or pathway that their identifiers have in BiGG, VMH, KEGG or MetaCyc, so a group may be only a fragment of its pathway.

1. D-serine dehydrogenase
   NADP+ + D-Serine <-> 2-Aminomalonate semialdehyde + H+ + NADPH  (cytosol)
   Genes: WP_004423018.1

2. L-serine dehydrogenase, EC 1.1.1.276
   NADP+ + L-Serine <-> 2-Aminomalonate semialdehyde + H+ + NADPH  (cytosol)
   Genes: WP_004423018.1

3. Glycine hydroxymethyltransferase, reversible, EC 2.1.2.1
   L-Serine + 5,6,7,8-Tetrahydrofolate <-> Glycine + H2O + 5,10-Methylenetetrahydrofolate  (cytosol)
   Genes: WP_004423242.1

4. L-threonine dehydrogenase, EC 1.1.1.103
   NAD+ + L-Threonine -> L-2-Amino-3-oxobutanoate + H+ + NADH  (cytosol)